# Protein modification > phosphorylation > TKL protein kinase superfamily > LRR-VI protein kinase families > protein kinase (LRR-VI-2)

Organism: Vanilla planifolia
Source: MapMan bin assignment (PLAZA 5.0)

Genes assigned to this bin (7):
HPP92_001125 HPP92_001498 HPP92_007566 HPP92_018098 HPP92_019100 HPP92_020190 HPP92_026756

Identifier: 18.4.1.6.2
Parent bin: Protein modification > phosphorylation > TKL protein kinase superfamily > LRR-VI protein kinase families
